Sulfate assimilation in Mucor saturninus

Class: Sulfur metabolism. Proteins placed by automatic annotation (unreviewed entries).

Member: sulfate adenylyltransferase (EC 2.7.7.4); adenylyl-sulfate kinase (EC 2.7.1.25). Genes: MET3 (INT47_005977, A0A8H7UYZ0)
  sulfate + ATP + H(+) = adenosine 5'-phosphosulfate + diphosphate [RHEA:18133]
  adenosine 5'-phosphosulfate + ATP = 3'-phosphoadenylyl sulfate + ADP + H(+) [RHEA:24152]
